RNA processing > RNA 3'-end processing
Brassica oleracea, MapMan bin assignment (PLAZA 5.0)

Identifier: 16.3
Parent bin: RNA processing
Child terms with annotated genes: RNA processing > RNA 3'-end processing > mRNA polyadenylation (53); RNA processing > RNA 3'-end processing > snRNA maturation (7)

RNA processing > RNA 3'-end processing > mRNA polyadenylation (53):
BolC1t00597H, BolC1t00926H, BolC1t02034H, BolC1t02460H, BolC1t03733H, BolC2t06016H, BolC2t06560H, BolC2t07697H, BolC2t08162H, BolC2t08196H, BolC2t08959H, BolC2t11068H, BolC2t12463H, BolC3t13203H, BolC3t13903H, BolC3t14056H, BolC3t14307H, BolC3t16397H, BolC3t18339H, BolC3t19683H, BolC3t19931H, BolC4t22808H, BolC4t26249H, BolC4t26581H, BolC4t27099H,
BolC4t28030H, BolC5t29762H, BolC5t31336H, BolC5t34727H, BolC6t35419H, BolC6t38494H, BolC6t38495H, BolC6t38642H, BolC6t39072H, BolC6t39831H, BolC6t39834H, BolC7t42017H, BolC7t43708H, BolC7t43751H, BolC7t43902H, BolC7t44909H, BolC7t44995H, BolC7t45926H, BolC8t48623H, BolC8t49451H, BolC8t49465H, BolC8t49885H, BolC8t51905H, BolC9t55837H, BolC9t56139H,
BolC9t56881H, BolC9t57519H, BolC9t57849H

RNA processing > RNA 3'-end processing > snRNA maturation (7):
BolC5t34633H, BolC5t34557H, BolC3t20557H, BolC1t01373H, BolC6t36898H, BolC1t03733H, BolC3t14628H
